Organism: Cellulomonas terrae. Proteins placed by automatic annotation (unreviewed entries).

Sub-pathway: 5-phospho-alpha-D-ribose 1-diphosphate from D-ribose 5-phosphate (route I)
Step 1 of 1: ribose-phosphate diphosphokinase (EC 2.7.6.1). Genes: prs (CTE05_19750, A0A511JK89)
  D-ribose 5-phosphate + ATP = 5-phospho-alpha-D-ribose 1-diphosphate + AMP + H(+) [RHEA:15609]

Pathway: 5-phospho-alpha-D-ribose 1-diphosphate biosynthesis (metabolic intermediate biosynthesis) in Cellulomonas terrae.
